Ralstonia solanacearum SFC
==========================

Carbohydrate-active enzymes of this genome, by CAZy family (locus or protein name [GenBank protein]).
Taxonomy ID: 305
Lineage: cellular organisms; Bacteria; Pseudomonadati; Pseudomonadota; Betaproteobacteria; Burkholderiales; Burkholderiaceae; Ralstonia; species complex; Ralstonia solanacearum
Glycoside Hydrolases (GH) in 50 proteins; GlycosylTransferases (GT) in 41 proteins; Polysaccharide Lyases (PL) in 2 proteins; Carbohydrate Esterases (CE) in 6 proteins; Carbohydrate-Binding Modules (CBM) in 12 proteins

GH3 (2): C2L97_12710 [AYB56808.2]; C2L97_11230 [AYB56546.2]
GH5 (2): C2L97_17120 [AYB57778.1]; C2L97_24260 [QNT62815.1]
GH6+CBM2 (1): C2L97_18260 [AYB59022.1]
GH13 (2): C2L97_17465 (TreS) [QNT63521.1]; C2L97_27885 (TreY) [QNT63523.1]
GH15 (1): C2L97_09165 [AYB56193.1]
GH23 (7): C2L97_16010 [AYB57654.1]; C2L97_13010 [AYB56859.1]; C2L97_11695 [AYB56633.1]; C2L97_03410 [AYB55162.1]; C2L97_05600 [AYB55560.1]; C2L97_26260 (fragment) [QNT63208.1]; C2L97_26255 (fragment) [QNT63207.1]
GH23+CBM50 (1): C2L97_07630 [AYB55919.1]
GH24 (3): C2L97_12135 [AYB56708.1]; C2L97_01345 [AYB54805.1]; C2L97_24625 [QNT62882.1]
GH28 (3): C2L97_22035 [AYB58613.1]; C2L97_21760 [AYB58565.1]; C2L97_08695 [AYB56108.1]
GH31 (1): C2L97_11145 [AYB56533.1]
GH32 (1): C2L97_22795 [AYB58743.1]
GH33 (1): C2L97_19945 [AYB58259.1]
GH37 (1): C2L97_17715 [AYB57881.1]
GH73 (1): C2L97_23230 (FlgJ) [AYB58817.1]
GH77 (1): C2L97_27880 (MalQ) [QNT63522.1]
GH77+GH13 (1): C2L97_17440 [AYB57835.1]
GH88 (1): C2L97_22205 [AYB58638.1]
GH102 (1): C2L97_03075 [AYB55104.1]
GH103 (2): C2L97_20510 [AYB58354.1]; C2L97_11915 (MltB) [AYB56672.1]
GH104 (1): C2L97_26035 [QNT63159.1]
GH135 (1): C2L97_16515 [AYB58994.1]
GH166+CE21 (2): C2L97_05675 [AYB55573.1]; C2L97_01640 [AYB54854.1]
GH186 (3): C2L97_02100 [AYB54935.1]; C2L97_17580 [AYB57860.1]; C2L97_02905 [AYB55072.1]
GH191 (1): C2L97_05825 [AYB55597.2]
GHnc (2): C2L97_21800 [AYB58572.1]; C2L97_02965 [AYB55084.1]
GHnc+GH13 (1): C2L97_17470 [AYB57839.2]
GT1 (2): C2L97_17775 [AYB57888.1]; C2L97_03900 [AYB55255.1]
GT2 (12): C2L97_13335 [AYB56916.2]; C2L97_13140 [AYB56880.1]; C2L97_23120 [AYB58797.1]; C2L97_14500 [AYB57132.1]; C2L97_13130 [AYB56879.1]; C2L97_09875 [AYB56310.1]; C2L97_06025 [AYB55635.1]; C2L97_06020 [AYB55634.1]; C2L97_06030 [AYB55636.1]; C2L97_02900 [AYB55071.2]; C2L97_27120 (PgaC) [QNT63366.1]; C2L97_27195 [QNT63381.1]
GT4 (5): C2L97_22335 [AYB58662.1]; C2L97_22315 [AYB58658.1]; C2L97_06605 [AYB55737.1]; C2L97_05700 [AYB55578.1]; C2L97_03905 [AYB55256.1]
GT5 (1): C2L97_17475 [AYB57840.1]
GT9 (3): C2L97_21000 (WaaC) [AYB58438.1]; C2L97_13720 (WaaF) [AYB56981.1]; C2L97_13110 (WaaC) [AYB56875.1]
GT19 (1): C2L97_09385 [AYB56228.1]
GT20 (2): C2L97_20535 (OtsA) [AYB58358.1]; C2L97_21370 [AYB58502.1]
GT28 (1): C2L97_03260 (MurG) [AYB55136.2]
GT30 (1): C2L97_13105 [AYB56874.1]
GT32 (1): C2L97_23115 [AYB58796.2]
GT41 (1): C2L97_17745 [AYB57884.1]
GT51 (2): C2L97_03610 (MtgA) [AYB55199.1]; C2L97_02550 [AYB55006.1]
GT83 (2): C2L97_20245 [AYB58313.2]; C2L97_09860 [AYB56307.1]
GT104 (1): C2L97_11220 [AYB56544.1]
GT119 (2): C2L97_03255 (FtsW) [AYB55135.1]; C2L97_16140 (RodA) [AYB57432.1]
GT121 (2): C2L97_06015 [AYB55633.2]; C2L97_13815 [AYB57000.2]
GT122 (1): C2L97_13135 [AYB57631.1]
GTnc (1): C2L97_25630 [QNT63080.1]
PL3 (1): C2L97_03615 [AYB55200.2]
PLnc (1): C2L97_22320 [AYB58659.1]
CE4 (1): C2L97_06435 [AYB55707.1]
CE4+GH153 (1): C2L97_27115 (PgaB) [QNT63365.1]
CE8 (1): C2L97_16995 [AYB57757.1]
CE11 (1): C2L97_03295 [AYB55142.1]
CBM32 (1): C2L97_17725 [AYB59009.1]
CBM32+CBM32 (1): C2L97_27975 [QNT63541.1]
CBM48+GH13 (3): C2L97_17450 (GlgX) [AYB57837.2]; C2L97_17445 (TreZ) [AYB57836.1]; C2L97_17460 (fragment) [AYB57838.2]
CBM50 (4): C2L97_16110 [AYB57426.2]; C2L97_06395 [AYB55702.1]; C2L97_11185 [AYB56540.1]; C2L97_10495 [AYB56421.1]
CBM63 (1): C2L97_12480 [AYB56768.1]